Organism: Gallus gallus

Ligands in cell-cell communication lists:
CNTN3: listed by ConnectomeDB2025; inferred from the human pair; PMID 31318883
CNTN4: listed by ConnectomeDB2025; inferred from the human pair; PMID 25959733
MDGA1 (MAM domain-containing glycosylphosphatidylinositol anchor protein 1): listed by ConnectomeDB2025; inferred from the human pair; PMID 35074912
NTN1 (Netrin-1): listed by ConnectomeDB2025; inferred from the human pair; PMID 19148186, 22782894
SLIT2: listed by ConnectomeDB2025; inferred from the human pair; PMID 28785723
SPON1 (Spondin-1): listed by ConnectomeDB2025; inferred from the human pair; PMID 14983046
WNT3A (Protein Wnt-3a): listed by ConnectomeDB2025; inferred from the human pair; PMID 34515635
WNT5A: listed by ConnectomeDB2025; inferred from the human pair; PMID 34515635

Receptor: APP